Organism: Mus musculus
Source: Rat Genome Database disease ontology annotations
Evidence codes: ISO sequence orthology

Genes annotated directly (1):
- Khdc3 (KH domain containing 3, subcortical maternal complex member): ISO from OMIM; ISO from ClinVar PMID:21885028

Disease: Hydatidiform Mole, Recurrent, 2
Identifier: DOID:9006297
Synonyms: HYDM2; KHDC3L-related condition
Parent terms: is a Hydatidiform Mole
